# RNA processing > RNA surveillance > mRNA deadenylation-dependent decay > mRNA decapping complex

Organism: Solanum tuberosum
Source: MapMan bin assignment (PLAZA 5.0)

RNA processing > RNA surveillance > mRNA deadenylation-dependent decay > mRNA decapping complex > regulatory component DCP1 (3):
LOC102577651, LOC102591744, PGSC0003DMG400008857

RNA processing > RNA surveillance > mRNA deadenylation-dependent decay > mRNA decapping complex > regulatory component DCP5 (1):
LOC102579708

Identifier: 16.4.2.2
Parent bin: RNA processing > RNA surveillance > mRNA deadenylation-dependent decay
Child terms with annotated genes: RNA processing > RNA surveillance > mRNA deadenylation-dependent decay > mRNA decapping complex > regulatory component DCP1 (3); RNA processing > RNA surveillance > mRNA deadenylation-dependent decay > mRNA decapping complex > regulatory component DCP5 (1)
